Pathway: RNA degradation - Planococcus rifietoensis
KEGG pathway prt03018
Organism: Planococcus rifietoensis (Prokaryotes > Bacteria > Bacilli > Planococcus)
Derived from the reference map by orthology, which does not show that the pathway is active here.
Class: Genetic Information Processing > Folding, sorting and degradation

The correct processing, quality control and turnover of cellular RNA molecules are critical to many aspects in the expression of genetic information. In eukaryotes, two major pathways of mRNA decay exist and both pathways are initiated by poly(A) shortening of the mRNA. In the 5' to 3' pathway, this is followed by decapping which then permits the 5' to 3' exonucleolytic degradation of transcripts. In the 3' to 5' pathway, the exosome, a large multisubunit complex, plays a key role. The exosome exists in archaeal cells, too. In bacteria, endoribonuclease E, a key enzyme involved in RNA decay and processing, organizes a protein complex called degradosome. RNase E or R interacts with the phosphate-dependent exoribonuclease polynucleotide phosphorylase, DEAD-box helicases, and additional factors in the RNA-degrading complex.

Genes:
  eno (AUC31_04435): enolase [K01689; EC 4.2.1.11]
  AUC31_00235: polyribonucleotide nucleotidyltransferase [K00962; EC 2.7.7.8]
  AUC31_04420: ribonuclease R [K12573; EC 3.1.13.1]
  AUC31_07525: DEAD/DEAH box helicase [K05592; EC 5.6.2.7]
  AUC31_12705: RNA helicase [K05592; EC 5.6.2.7]
  AUC31_00575: ATP-dependent DNA helicase [K03654; EC 5.6.2.4]
  AUC31_12665: ATP-dependent DNA helicase RecQ [K03654; EC 5.6.2.4]
  AUC31_14050: transcription termination factor Rho [K03628]
  AUC31_00325: ribonuclease Y [K18682; EC 3.1.-.-]
  AUC31_00250: Zn-dependent hydrolase [K12574; EC 3.1.-.-]
  AUC31_16705: ribonuclease J [K12574; EC 3.1.-.-]
  AUC31_03485: ATP-dependent 6-phosphofructokinase [K00850; EC 2.7.1.11]
  dnaK (AUC31_02700): molecular chaperone DnaK [K04043]
  groEL (AUC31_07325): molecular chaperone GroEL [K04077; EC 5.6.1.7]
  AUC31_00360: RNA chaperone Hfq [K03666]
  AUC31_10155: RNA degradosome polyphosphate kinase [K00937; EC 2.7.4.1]
